Phosphatidylethanolamine biosynthesis in Hydrogenophaga crocea

Class: Phospholipid metabolism. Proteins placed by automatic annotation (unreviewed entries).

Sub-pathway: phosphatidylethanolamine from CDP-diacylglycerol
Step 2 of 2: phosphatidylserine decarboxylase (EC 4.1.1.65). Genes: psd (G9Q37_13320, A0A6G8IIM2)
  a 1,2-diacyl-sn-glycero-3-phospho-L-serine + H(+) = a 1,2-diacyl-sn-glycero-3-phosphoethanolamine + CO2 [RHEA:20828]

Not placed at a step:
Other members. Genes: psd (G9Q37_10720, A0A6G8IHA6)
